MapMan bin: External stimuli response > virus > tobamovirus multiplication
Species: Eucalyptus grandis
Database: MapMan bin assignment (PLAZA 5.0)
Identifier: 26.11.2
Parent bin: External stimuli response > virus
Child terms with annotated genes: External stimuli response > virus > tobamovirus multiplication > replication host factor (TOM1) (4); External stimuli response > virus > tobamovirus multiplication > replication host factor (TOM2A) (2); External stimuli response > virus > tobamovirus multiplication > replication host factor (TOM2B) (1); External stimuli response > virus > tobamovirus multiplication > small GTPase (ARL8) (2)

External stimuli response > virus > tobamovirus multiplication > replication host factor (TOM1) (4):
LOC104451057, LOC104441391, LOC104453989, LOC104445723

External stimuli response > virus > tobamovirus multiplication > replication host factor (TOM2A) (2):
- LOC104441986 (tobamovirus multiplication protein 2A)
- LOC104443575 (tobamovirus multiplication protein 2A)

External stimuli response > virus > tobamovirus multiplication > replication host factor (TOM2B) (1):
LOC104443573

External stimuli response > virus > tobamovirus multiplication > small GTPase (ARL8) (2):
LOC104422167, LOC104418438
